# RNA biosynthesis > RNA polymerase II-dependent transcription

Organism: Trifolium pratense
Source: MapMan bin assignment (PLAZA 5.0)

RNA biosynthesis > RNA polymerase II-dependent transcription > RNA polymerase-II assembly and nuclear import (5):
- TPR.G27004
- TPR.G21237
- TPR.G2618
- TPR.G38550
- TPR.G12910

RNA biosynthesis > RNA polymerase II-dependent transcription > RNA polymerase-II phosphorylation/dephosphorylation (14):
- TPR.G11933
- TPR.G11981
- TPR.G17997
- TPR.G25528
- TPR.G28284
- TPR.G31896
- TPR.G33821
- TPR.G33823
- TPR.G33836
- TPR.G34064
- TPR.G34633
- TPR.G3638
- TPR.G39212
- TPR.G8126

RNA biosynthesis > RNA polymerase II-dependent transcription > transcription initiation (39):
TPR.G31923 TPR.G18260 TPR.G24041 TPR.G6102 TPR.G38364 TPR.G13041 TPR.G36709 TPR.G15622 TPR.G22790 TPR.G12826 TPR.G26763 TPR.G12433 TPR.G6680 TPR.G2820 TPR.G20734 TPR.G38776 TPR.G19655 TPR.G12978 TPR.G27370 TPR.G12033 TPR.G21383 TPR.G13386 TPR.G16405 TPR.G34400 TPR.G3343
TPR.G40310 TPR.G33074 TPR.G16359 TPR.G5994 TPR.G18450 TPR.G24785 TPR.G9952 TPR.G14603 TPR.G6101 TPR.G16093 TPR.G36642 TPR.G6857 TPR.G14135 TPR.G34491

RNA biosynthesis > RNA polymerase II-dependent transcription > transcription co-activation (107):
TPR.G10600, TPR.G10691, TPR.G10895, TPR.G1113, TPR.G1118, TPR.G11586, TPR.G11962, TPR.G11977, TPR.G12076, TPR.G12094, TPR.G12099, TPR.G12644, TPR.G12685, TPR.G14083, TPR.G14189, TPR.G14215, TPR.G14697, TPR.G15628, TPR.G15828, TPR.G16085, TPR.G16185, TPR.G16320, TPR.G17221, TPR.G17275, TPR.G18103,
TPR.G18110, TPR.G18130, TPR.G18135, TPR.G18140, TPR.G18181, TPR.G18196, TPR.G1835, TPR.G18581, TPR.G19106, TPR.G19289, TPR.G19327, TPR.G19738, TPR.G19757, TPR.G20312, TPR.G20753, TPR.G21542, TPR.G21570, TPR.G2165, TPR.G22468, TPR.G23269, TPR.G23756, TPR.G23765, TPR.G23905, TPR.G24159, TPR.G24282,
TPR.G247, TPR.G2484, TPR.G25221, TPR.G26010, TPR.G26089, TPR.G26100, TPR.G26791, TPR.G27084, TPR.G27980, TPR.G29039, TPR.G2904, TPR.G29215, TPR.G29267, TPR.G29998, TPR.G30192, TPR.G31455, TPR.G32247, TPR.G32477, TPR.G32896, TPR.G33428, TPR.G33503, TPR.G33705, TPR.G35315, TPR.G35430, TPR.G35563,
TPR.G35644, TPR.G3600, TPR.G36083, TPR.G36097, TPR.G36173, TPR.G36214, TPR.G36850, TPR.G36876, TPR.G37212, TPR.G37598, TPR.G37789, TPR.G38270, TPR.G38294, TPR.G38317, TPR.G38700, TPR.G38840, TPR.G39484, TPR.G39766, TPR.G4990, TPR.G5557, TPR.G5804, TPR.G6416, TPR.G6924, TPR.G7342, TPR.G7861,
TPR.G7993, TPR.G8688, TPR.G8692, TPR.G9427, TPR.G9459, TPR.G9585, TPR.G9644

RNA biosynthesis > RNA polymerase II-dependent transcription > transcription elongation (24):
TPR.G10191, TPR.G11130, TPR.G11937, TPR.G12063, TPR.G13863, TPR.G13982, TPR.G13985, TPR.G18764, TPR.G18855, TPR.G19440, TPR.G19450, TPR.G23017, TPR.G26612, TPR.G26938, TPR.G28668, TPR.G30407, TPR.G30857, TPR.G31176, TPR.G3286, TPR.G34103, TPR.G37926, TPR.G38573, TPR.G5292, TPR.G9439

RNA biosynthesis > RNA polymerase II-dependent transcription > transcription termination (12):
TPR.G15420, TPR.G18108, TPR.G18473, TPR.G21819, TPR.G2319, TPR.G2321, TPR.G27501, TPR.G31778, TPR.G36329, TPR.G37294, TPR.G37916, TPR.G39273

RNA biosynthesis > RNA polymerase II-dependent transcription > upstream transcription pausing (1):
TPR.G34688

Identifier: 15.3
Parent bin: RNA biosynthesis
Child terms with annotated genes: RNA biosynthesis > RNA polymerase II-dependent transcription > RNA polymerase-II assembly and nuclear import (5); RNA biosynthesis > RNA polymerase II-dependent transcription > RNA polymerase-II phosphorylation/dephosphorylation (14); RNA biosynthesis > RNA polymerase II-dependent transcription > transcription initiation (39); RNA biosynthesis > RNA polymerase II-dependent transcription > transcription co-activation (107); RNA biosynthesis > RNA polymerase II-dependent transcription > transcription elongation (24); RNA biosynthesis > RNA polymerase II-dependent transcription > transcription termination (12); RNA biosynthesis > RNA polymerase II-dependent transcription > upstream transcription pausing (1)
